Organism: Neurospora tetrasperma FGSC 2508. Proteins placed by automatic annotation (unreviewed entries).

Member: nitrite reductase [NAD(P)H] (EC 1.7.1.4); nitrite reductase (NADH) (EC 1.7.1.15). Genes: NEUTE1DRAFT_87025 (F8MW42)
  NH4(+) + 3 NAD(+) + 2 H2O = nitrite + 3 NADH + 5 H(+) [RHEA:24628]
  NH4(+) + 3 NADP(+) + 2 H2O = nitrite + 3 NADPH + 5 H(+) [RHEA:24632]

Pathway: nitrate reduction (assimilation) (nitrogen metabolism) in Neurospora tetrasperma FGSC 2508.
